Cyanate degradation

Organism: Triticum timopheevii subsp. timopheevii
Source: Plant Reactome R-TTI-1119586; GO: cyanate catabolic process (GO:0009440)

Inferred computationally, by protein orthology, from the curated rice pathway; names of forms and residue numbers follow that pathway's proteins.

Part of: Inorganic nutrients metabolism

Steps in order:

Step 1. Cyanate lyase
Equation: HCO3- + cyanate + H+ → CO2 + carbamate
Location: cytosol
Catalyst: Homologues of Cyanate hydratase (LOC_Os10g33270), cyanate hydratase activity (EC 4.2.1.104)
Where:
  HCO3- = hydrogencarbonate
  Homologues of Cyanate hydratase (LOC_Os10g33270) = any of Tritim_EIv0.3_0037160, Tritim_EIv0.3_0754660, Tritim_EIv0.3_0892480
Leads to: step 2

Step 2. carbonic anhydrase
Equation: CO2 + H2O → HCO3-
Location: cytosol
Catalyst: carbonate dehydratase, carbonate dehydratase activity (EC 4.2.1.1)
Where:
  carbonate dehydratase = any of Homologues of bifunctional monodehydroascorbate reductase and carbonic anhydrasenectarin-3 precursor (LOC_OS02G33030), Homologues of bifunctional monodehydroascorbate reductase and carbonic anhydrasenectarin-3 precursor (LOC_OS04G33660), Homologues of bifunctional monodehydroascorbate reductase and carbonic anhydrasenectarin-3 precursor (LOC_OS08G36630), Tritim_EIv0.3_0968490, Homologues of bifunctional monodehydroascorbate reductase and carbonic anhydrasenectarin-3 precursor (LOC_OS11G05520), Homologues of bifunctional monodehydroascorbate reductase and carbonic anhydrasenectarin-3 precursor (LOC_OS12G05730), Homologues of carbonic anhydrase (LOC_OS01G45274), Homologues of carbonic anhydrase (LOC_OS09G28910)
  Homologues of bifunctional monodehydroascorbate reductase and carbonic anhydrasenectarin-3 precursor (LOC_OS02G33030) = any of Tritim_EIv0.3_1099740, Tritim_EIv0.3_0977140, Tritim_EIv0.3_0977090
  Homologues of bifunctional monodehydroascorbate reductase and carbonic anhydrasenectarin-3 precursor (LOC_OS04G33660) = any of Tritim_EIv0.3_0388220, Tritim_EIv0.3_0256010
  Homologues of bifunctional monodehydroascorbate reductase and carbonic anhydrasenectarin-3 precursor (LOC_OS08G36630) = any of Tritim_EIv0.3_1522860, Tritim_EIv0.3_1522900, Tritim_EIv0.3_1388900, Tritim_EIv0.3_1522980, Tritim_EIv0.3_1522940, Tritim_EIv0.3_1480250, Tritim_EIv0.3_1618240, Tritim_EIv0.3_1388920, Tritim_EIv0.3_1522810, Tritim_EIv0.3_1388990, Tritim_EIv0.3_1388870, Tritim_EIv0.3_1522970, Tritim_EIv0.3_1522920, Tritim_EIv0.3_1388960, Tritim_EIv0.3_1618260, Tritim_EIv0.3_1388850
  Homologues of bifunctional monodehydroascorbate reductase and carbonic anhydrasenectarin-3 precursor (LOC_OS11G05520) = any of Tritim_EIv0.3_0709100, Tritim_EIv0.3_0846840
  Homologues of bifunctional monodehydroascorbate reductase and carbonic anhydrasenectarin-3 precursor (LOC_OS12G05730) = any of Tritim_EIv0.3_0099420, Tritim_EIv0.3_0187310
  Homologues of carbonic anhydrase (LOC_OS01G45274) = any of Tritim_EIv0.3_1608280, Tritim_EIv0.3_1469720, Tritim_EIv0.3_0510250, Tritim_EIv0.3_1469690, Tritim_EIv0.3_1469760, Tritim_EIv0.3_1469700, Tritim_EIv0.3_1469790, Tritim_EIv0.3_1469780, Tritim_EIv0.3_1469730, Tritim_EIv0.3_1608310, Tritim_EIv0.3_0612550, Tritim_EIv0.3_1469740, Tritim_EIv0.3_1469750
  Homologues of carbonic anhydrase (LOC_OS09G28910) = any of Tritim_EIv0.3_1091550, Tritim_EIv0.3_0970090

Members (44): Tritim_EIv0.3_0037160, Tritim_EIv0.3_0099420, Tritim_EIv0.3_0187310, Tritim_EIv0.3_0256010, Tritim_EIv0.3_0388220, Tritim_EIv0.3_0510250, Tritim_EIv0.3_0612550, Tritim_EIv0.3_0709100, Tritim_EIv0.3_0754660, Tritim_EIv0.3_0846840, Tritim_EIv0.3_0892480, Tritim_EIv0.3_0968490, Tritim_EIv0.3_0970090, Tritim_EIv0.3_0977090, Tritim_EIv0.3_0977140, Tritim_EIv0.3_1091550, Tritim_EIv0.3_1099740, Tritim_EIv0.3_1388850, Tritim_EIv0.3_1388870, Tritim_EIv0.3_1388900, Tritim_EIv0.3_1388920, Tritim_EIv0.3_1388960, Tritim_EIv0.3_1388990, Tritim_EIv0.3_1469690, Tritim_EIv0.3_1469700, Tritim_EIv0.3_1469720, Tritim_EIv0.3_1469730, Tritim_EIv0.3_1469740, Tritim_EIv0.3_1469750, Tritim_EIv0.3_1469760, Tritim_EIv0.3_1469780, Tritim_EIv0.3_1469790, Tritim_EIv0.3_1480250, Tritim_EIv0.3_1522810, Tritim_EIv0.3_1522860, Tritim_EIv0.3_1522900, Tritim_EIv0.3_1522920, Tritim_EIv0.3_1522940, Tritim_EIv0.3_1522970, Tritim_EIv0.3_1522980, Tritim_EIv0.3_1608280, Tritim_EIv0.3_1608310, Tritim_EIv0.3_1618240, Tritim_EIv0.3_1618260